LPS core biosynthesis in Roseivivax halotolerans

Class: Bacterial outer membrane biogenesis. Proteins placed by automatic annotation (unreviewed entries).

Member: lipid IVA 3-deoxy-D-manno-octulosonic acid transferase (EC 2.4.99.12). Genes: SAMN05421853_101267 (A0A1I5V0M8), SAMN05421853_105155 (A0A1I5YCQ8)
  lipid IVA (E. coli) + CMP-3-deoxy-beta-D-manno-octulosonate = alpha-Kdo-(2->6)-lipid IVA (E. coli) + CMP + H(+) [RHEA:28066]
